Photosynthesis > calvin cycle > ribulose-1,5-bisphosphat carboxylase/oxygenase (RuBisCo) activity > RuBisCo regulation > xylulose-1,5-bisphosphate phosphatase (CbbY)
Dioscorea dumetorum, MapMan bin assignment (PLAZA 5.0)

Identifier: 1.2.1.3.3
Parent bin: Photosynthesis > calvin cycle > ribulose-1,5-bisphosphat carboxylase/oxygenase (RuBisCo) activity > RuBisCo regulation

Genes assigned to this bin (1):
- DDU739G0386
